NAD(+) biosynthesis in Gillisia hiemivivida

Class: Cofactor biosynthesis. Proteins placed by automatic annotation (unreviewed entries).

Sub-pathway: nicotinate D-ribonucleotide from nicotinate
Step 1 of 1: nicotinate phosphoribosyltransferase (EC 6.3.4.21). Genes: ES724_01225 (A0A5C6ZXD8)
  5-phospho-alpha-D-ribose 1-diphosphate + nicotinate + ATP + H2O = nicotinate beta-D-ribonucleotide + ADP + phosphate + diphosphate [RHEA:36163]

Sub-pathway: quinolinate from L-kynurenine
Step 1 of 3: kynurenine 3-monooxygenase (EC 1.14.13.9). Genes: kmo (ES724_10210, A0A5C6ZRC5)
  L-kynurenine + NADPH + O2 + H(+) = 3-hydroxy-L-kynurenine + NADP(+) + H2O [RHEA:20545]
Step 2 of 3: kynureninase (EC 3.7.1.3). Genes: kynU (ES724_10185, A0A5C6ZVS9)
  3-hydroxy-L-kynurenine + H2O = 3-hydroxyanthranilate + L-alanine + H(+) [RHEA:25143]
  L-kynurenine + H2O = anthranilate + L-alanine + H(+) [RHEA:16813]
Step 3 of 3: 3-hydroxyanthranilate 3,4-dioxygenase (EC 1.13.11.6). Genes: nbaC (ES724_09885, A0A5C6ZRR8)
  3-hydroxyanthranilate + O2 = (2Z,4Z)-2-amino-3-carboxymuconate 6-semialdehyde [RHEA:17953]

Sub-pathway: nicotinate D-ribonucleotide from quinolinate
Step 1 of 1: nicotinate-nucleotide diphosphorylase (carboxylating) (EC 2.4.2.19). Genes: nadC (ES724_15230, A0A5C6ZQD0)
  nicotinate beta-D-ribonucleotide + CO2 + diphosphate = quinolinate + 5-phospho-alpha-D-ribose 1-diphosphate + 2 H(+) [RHEA:12733]

Sub-pathway: deamido-NAD(+) from nicotinate D-ribonucleotide
Step 1 of 1: nicotinate-nucleotide adenylyltransferase (EC 2.7.7.18). Genes: nadD (ES724_00855, A0A5C6ZYW4)
  nicotinate beta-D-ribonucleotide + ATP + H(+) = deamido-NAD(+) + diphosphate [RHEA:22860]

Sub-pathway: NAD(+) from deamido-NAD(+) (ammonia route)
Step 1 of 1: NAD(+) synthase (EC 6.3.1.5). Genes: nadE (ES724_05315, A0A5C6ZW08)
  deamido-NAD(+) + NH4(+) + ATP = AMP + diphosphate + NAD(+) + H(+) [RHEA:21188]
